Pathway: Vancomycin resistance - Lysobacter arenosi
KEGG pathway lare01502
Organism: Lysobacter arenosi (Prokaryotes > Bacteria > other Gammaproteobacteria > Lysobacter)
Derived from the reference map by orthology, which does not show that the pathway is active here.
Only part of this genome's gene assignments is listed here.
Class: Human Diseases > Drug resistance: antimicrobial

[Genes]
  HIV01_009895: phospho-N-acetylmuramoyl-pentapeptide-transferase [K01000; EC 2.7.8.13]
  alr (HIV01_004130): alanine racemase [K01775; EC 5.1.1.1]
  HIV01_009875: D-alanine--D-alanine ligase [K01921; EC 6.3.2.4]
  HIV01_009900: UDP-N-acetylmuramoyl-tripeptide--D-alanyl-D-alanine ligase [K01929; EC 6.3.2.10]
  murG (HIV01_009885): undecaprenyldiphospho-muramoylpentapeptide beta-N-acetylglucosaminyltransferase [K02563; EC 2.4.1.227]
  HIV01_001470: D-alanyl-D-alanine carboxypeptidase family protein [K07260; EC 3.4.17.14]
  HIV01_002290: M15 family metallopeptidase [K08641; EC 3.4.13.22]
